Organism: Brumimicrobium aurantiacum. Proteins placed by automatic annotation (unreviewed entries).

Sub-pathway: IMP from hypoxanthine
Step 1 of 1: hypoxanthine phosphoribosyltransferase (EC 2.4.2.8). Genes: hpt (DXU93_08640, A0A3E1EY66)
  IMP + diphosphate = hypoxanthine + 5-phospho-alpha-D-ribose 1-diphosphate [RHEA:17973]
  GMP + diphosphate = guanine + 5-phospho-alpha-D-ribose 1-diphosphate [RHEA:25424]

Pathway: IMP biosynthesis via salvage pathway (purine metabolism) in Brumimicrobium aurantiacum.
